DNA replication - Campylobacter cuniculorum
KEGG pathway ccun03030
Organism: Campylobacter cuniculorum (Prokaryotes > Bacteria > Campylobacterota > Campylobacter)
Projected from a reference pathway through KEGG orthologs, so not all of it need apply to this organism.
Class: Genetic Information Processing > Replication and repair

[Genes]
* dnaQ (CCUN_0397): DNA polymerase III, epsilon subunit [K02342; EC 2.7.7.7]
* dnaE (CCUN_1055): DNA polymerase III, alpha subunit [K02337; EC 2.7.7.7]
* dnaX (CCUN_0663): DNA polymerase III, gamma and tau subunits [K02343; EC 2.7.7.7]
* holB (CCUN_0880): DNA polymerase III, delta prime subunit [K02341; EC 2.7.7.7]
* holA (CCUN_1483): DNA polymerase III, delta subunit [K02340; EC 2.7.7.7]
* dnaN (CCUN_0002): DNA polymerase III, beta subunit [K02338; EC 2.7.7.7]
* dnaB (CCUN_1497): replicative DNA helicase [K02314; EC 5.6.2.3]
* CCUN_0285: DNA primase [K02316; EC 2.7.7.101]
* dnaG (CCUN_1401): DNA primase [K02316; EC 2.7.7.101]
* CCUN_1546: single-stranded DNA-binding protein [K03111]
* ssb (CCUN_1671): single-stranded DNA binding protein [K03111]
* rnhA (CCUN_1399): ribonuclease HI [K03469; EC 3.1.26.4]
* rnhB (CCUN_0034): ribonuclease HII [K03470; EC 3.1.26.4]
* ligA (CCUN_0882): DNA ligase, NAD-dependent [K01972; EC 6.5.1.2]
